A KEGG organism pathway
Organism: Bos mutus (wild yak) (Eukaryotes > Animals > Mammals > Artiodactyla)
Projected from a reference pathway through KEGG orthologs, so not all of it need apply to this organism.

Interactions and regulation (reference wiring, genes placed by orthology):
FASLG activates FAS.
FAS activates FADD and DAXX.
DAXX activates MAP3K5.
MAP3K5 activates MAPK9/MAPK10/MAPK8 by phosphorylation.
MAPK9/MAPK10/MAPK8 inhibits BCL2L1/102271380 [BCL2L1] and BCL2 by phosphorylation.
MAPK9/MAPK10/MAPK8 activates BID.
MAPK9/MAPK10/MAPK8 activates BAD, JUN and FOS by phosphorylation.
BAD inhibits BCL2.
BCL2 inhibits BAX and BAK1.
BCL2L1/102271380 [BCL2L1] inhibits BAX and BAK1.
FOS induces expression of TP53, FAS, FASLG, BCL2L11 and HRK.
JUN induces expression of TP53, FAS, FASLG, BCL2L11 and HRK.
FADD activates CASP8.
CASP8 activates CASP6, CASP3, CASP7 and BID.
CASP6 inhibits LMNA/LMNB2/LMNB1 and ACTG1/ACTB.
CASP7 inhibits PARP1 group (PARP1, PARP2, PARP4, PARP3) and ACTG1/ACTB.
CASP3 inhibits SPTAN1, PARP1 group, DFFA and ACTG1/ACTB.
CFLAR inhibits CASP8.
The complex of TRAF2 + ERN1 activates MAP3K5.
EIF2AK3 phosphorylates EIF2S1.
EIF2S1 activates ATF4.
ATF4 induces expression of DDIT3.
DDIT3 indirectly inhibits BCL2L1/102271380 [BCL2L1] and BCL2.
Calcium cation activates CAPN1/CAPN2.
NOL3 represses expression of CASP8.
GZMB group (GZMB, 102285196 [GZMB], 102286892 [GZMB], 138984377 [GZMB]) inhibits TUBAL3 group (TUBAL3, TUBA1B, TUBA8, TUBA4A, 102281213 [TUBA], 138987704 [TUBA], 138987928 [TUBA], 138991458 [TUBA]), MCL1, LMNA/LMNB2/LMNB1, PARP1 group and DFFA.
GZMB group activates CASP3, CASP7, CASP8 and BID.
TNF activates TNFRSF1A.
TNFRSF1A activates the complex of FADD + TRADD and the complex of TRAF2 + RIPK1 + TRADD.
The complex of FADD + TRADD activates CASP8.
TRAF2 activates DAB2IP and MAP3K14.
DAB2IP activates MAP3K5.
MAP3K14 activates CHUK/IKBKB/IKBKG by phosphorylation.
CHUK/IKBKB/IKBKG phosphorylates NFKBIA.
NFKBIA dissociates from NFKB1/RELA.
NFKB1/RELA induces expression of PTPN13, CFLAR, BIRC3 group (BIRC3, BIRC2, XIAP, BIRC5), GADD45B/GADD45G/GADD45A, TRAF1/TRAF2, BCL2L1/102271380 [BCL2L1] and BCL2A1.
The complex of CASP2 + PIDD1 activates BID.
CTSB group (CTSB, CTSC, CTSD, CTSF, CTSH, CTSK, CTSL, CTSV, CTSO, CTSS, CTSW, CTSZ) inhibits BCL2L1/102271380 [BCL2L1], BCL2 and BIRC3 group.
CTSB group activates BID.
BIRC3 group inhibits CASP9, CASP3 and CASP7.
CASP9 inhibits PARP1 group.
CASP9 activates CASP6, CASP3 and CASP7.
MCL1 inhibits BCL2L11.
BCL2L11 inhibits BCL2L1/102271380 [BCL2L1] and BCL2.
BCL2L11 activates BAX.
DIABLO inhibits BIRC3 group.
SEPTIN4 inhibits BIRC3 group.
HTRA2 inhibits BIRC3 group.
ATM activates TP53 by phosphorylation.
TP53 induces expression of BAK1, BAX, PIDD1, BID, APAF1, FAS, BBC3 and PMAIP1.
PMAIP1 inhibits BCL2 and BCL2L1/102271380 [BCL2L1].
BBC3 inhibits BCL2 and BCL2L1/102271380 [BCL2L1].
CYCS group (CYCS, 102276866 [CYC], 102283393 [CYC], 106700494 [CYC]) activates CASP9.
CYCS group binds APAF1.
APAF1 activates CASP9.
NGF activates NTRK1.
NTRK1 indirectly activates PIK3CD group (PIK3CD, PIK3CA, PIK3CB, PIK3R1, PIK3R3, PIK3R2) and HRAS group (HRAS, KRAS, NRAS, 102278591 [HRAS]).
HRAS group activates RAF1.
RAF1 activates MAP2K1/MAP2K2 by phosphorylation.
MAP2K1/MAP2K2 activates MAPK3/MAPK1 by phosphorylation.
MAPK3/MAPK1 indirectly induces expression of BCL2.
PIK3CD group activates Phosphatidylinositol-3,4,5-trisphosphate.
Phosphatidylinositol-3,4,5-trisphosphate activates PDPK1.
PDPK1 activates AKT3/AKT1 by phosphorylation.
AKT3/AKT1 inhibits BAD by phosphorylation.
AKT3/AKT1 activates CHUK/IKBKB/IKBKG by phosphorylation.
IL3 activates IL3RA/CSF2RB.
IL3RA/CSF2RB activates HRAS group.
IL3RA/CSF2RB indirectly activates PIK3CD group.

Genes:
PDPK1 (102264327): 3-phosphoinositide-dependent protein kinase 1 [K06276; EC 2.7.11.1]
DAXX (102264458): LOW QUALITY PROTEIN: death domain-associated protein 6 [K02308]
NTRK1 (102264869): high affinity nerve growth factor receptor isoform X1 [K03176; EC 2.7.10.1]
DAB2IP (102264909): disabled homolog 2-interacting protein isoform X1 [K19901]
AKT3 (102265427): RAC-gamma serine/threonine-protein kinase isoform X1 [K04456; EC 2.7.11.1]
CTSZ (102265582): LOW QUALITY PROTEIN: cathepsin Z [K08568; EC 3.4.18.1]
BAK1 (102266544): bcl-2 homologous antagonist/killer [K14021]
PIK3R1 (102266922): phosphatidylinositol 3-kinase regulatory subunit alpha isoform X1 [K02649]
MAPK9 (102266960): mitogen-activated protein kinase 9 isoform X1 [K04440; EC 2.7.11.24]
GADD45B (102266978): growth arrest and DNA damage-inducible protein GADD45 beta [K04402]
ATF4 (102267423): cyclic AMP-dependent transcription factor ATF-4 [K04374]
JUN (102267895): transcription factor Jun [K04448]
MAP3K14 (102268339): mitogen-activated protein kinase kinase kinase 14 isoform X1 [K04466; EC 2.7.11.25]
RELA (102268417): transcription factor p65 [K04735]
BCL2 (102268592): apoptosis regulator Bcl-2 isoform X1 [K02161]
CASP9 (102268660): caspase-9 isoform X1 [K04399; EC 3.4.22.62]
ITPR2 (102269013): inositol 1,4,5-trisphosphate-gated calcium channel ITPR2 isoform X1 [K04959]
ITPR1 (102269088): inositol 1,4,5-trisphosphate-gated calcium channel ITPR1 isoform X1 [K04958]
NRAS (102269203): GTPase NRas [K07828]
CTSL (102269419): procathepsin L [K01365; EC 3.4.22.15]
PARP2 (102269473): poly [ADP-ribose] polymerase 2 [K10798, K28005; EC 2.4.2.-, 2.4.2.30]
PRF1 (102269764): perforin-1 [K07818]
BIRC3 (102269806): baculoviral IAP repeat-containing protein 3 [K16060]
TUBAL3 (102269928): tubulin alpha chain-like 3 [K07374]
TUBA1B (102270684): tubulin alpha-1B chain [K07374]
EIF2AK3 (102270759): eukaryotic translation initiation factor 2-alpha kinase 3 [K08860; EC 2.7.11.1]
EIF2S1 (102270765): eukaryotic translation initiation factor 2 subunit 1 [K03237]
ITPR3 (102271039): inositol 1,4,5-trisphosphate-gated calcium channel ITPR3 [K04960]
PTPN13 (102271103): tyrosine-protein phosphatase non-receptor type 13 isoform X1 [K02374]
SPTAN1 (102271108): spectrin alpha chain, non-erythrocytic 1 isoform X1 [K06114]
102271380: bcl-2-like protein 1 [K04570]
CASP7 (102271384): caspase-7 [K04397; EC 3.4.22.60]
DFFA (102271614): DNA fragmentation factor subunit alpha [K02310]
MAP2K2 (102271710): dual specificity mitogen-activated protein kinase kinase 2 isoform X2 [K04369; EC 2.7.12.2]
DFFB (102271835): DNA fragmentation factor subunit beta isoform X1 [K02311; EC 3.-.-.-]
FADD (102271962): FAS-associated death domain protein [K02373]
DIABLO (102272318): diablo IAP-binding mitochondrial protein [K10522]
MAPK3 (102272368): mitogen-activated protein kinase 3 [K04371; EC 2.7.11.24]
TP53 (102272370): cellular tumor antigen p53 [K04451]
MAPK10 (102272421): mitogen-activated protein kinase 10 [K04440; EC 2.7.11.24]
NOL3 (102272462): nucleolar protein 3 isoform X1 [K28177]
CASP8 (102272602): caspase-8 [K04398; EC 3.4.22.61]
CTSC (102272716): dipeptidyl peptidase 1 isoform X1 [K01275; EC 3.4.14.1]
CASP2 (102272786): LOW QUALITY PROTEIN: caspase-2 [K02186; EC 3.4.22.55]
PARP1 (102272990): poly [ADP-ribose] polymerase 1 isoform X1 [K24070; EC 2.4.2.30]
TRADD (102273045): tumor necrosis factor receptor type 1-associated DEATH domain protein [K03171]
HTRA2 (102273081): serine protease HTRA2, mitochondrial [K08669; EC 3.4.21.108]
FAS (102273906): tumor necrosis factor receptor superfamily member 6 isoform X1 [K04390]
PIK3CD (102274461): phosphatidylinositol 4,5-bisphosphate 3-kinase catalytic subunit delta isoform isoform X1 [K00922; EC 2.7.1.153]
PIK3CA (102274553): phosphatidylinositol 4,5-bisphosphate 3-kinase catalytic subunit alpha isoform [K00922; EC 2.7.1.153]
BIRC5 (102275014): baculoviral IAP repeat-containing protein 5 [K08731]
FOS (102275053): protein c-Fos [K04379]
XIAP (102275096): E3 ubiquitin-protein ligase XIAP [K04725; EC 2.3.2.27]
ERN1 (102275172): serine/threonine-protein kinase/endoribonuclease IRE1 isoform X1 [K08852; EC 2.7.11.1, 3.1.26.-]
TRAF2 (102275265): TNF receptor-associated factor 2 [K03173; EC 2.3.2.27]
NFKBIA (102275402): NF-kappa-B inhibitor alpha [K04734]
ENDOG (102275570): endonuclease G, mitochondrial [K01173]
PARP4 (102275669): LOW QUALITY PROTEIN: protein mono-ADP-ribosyltransferase PARP4 [K10798; EC 2.4.2.-]
IL3 (102275760): interleukin-3 [K04736]
CTSD (102275829): cathepsin D [K01379; EC 3.4.23.5]
BAD (102275975): bcl2-associated agonist of cell death [K02158]
GADD45G (102276116): growth arrest and DNA damage-inducible protein GADD45 gamma [K04402]
BCL2L11 (102276156): LOW QUALITY PROTEIN: bcl-2-like protein 11 [K16341]
CAPN2 (102276298): calpain-2 catalytic subunit [K03853; EC 3.4.22.53]
CTSW (102276829): cathepsin W isoform X1 [K08569; EC 3.4.22.-]
MAP3K5 (102276849): LOW QUALITY PROTEIN: mitogen-activated protein kinase kinase kinase 5 [K04426; EC 2.7.11.25]
102276866: cytochrome c [K08738]
HRAS (102277011): GTPase HRas isoform X1 [K02833]
BCL2L1 (102277355): bcl-2-like protein 1 [K04570]
PIK3CB (102277548): phosphatidylinositol 4,5-bisphosphate 3-kinase catalytic subunit beta isoform [K00922; EC 2.7.1.153]
CYCS (102277620): cytochrome c [K08738]
TNF (102277911): tumor necrosis factor isoform X1 [K03156]
MAPK8 (102277976): mitogen-activated protein kinase 8 isoform X1 [K04440; EC 2.7.11.24]
102278591: GTPase HRas [K02833]
ATM (102278968): serine-protein kinase ATM isoform X1 [K04728; EC 2.7.11.1]
LMNB2 (102279029): lamin-B2 [K07611]
BID (102279560): BH3-interacting domain death agonist isoform X1 [K04726]
BAX (102279740): apoptosis regulator BAX isoform X1 [K02159]
RIPK1 (102279783): receptor-interacting serine/threonine-protein kinase 1 [K02861; EC 2.7.11.1]
IL3RA (102279846): interleukin-3 receptor subunit alpha isoform X1 [K04737]
CSF2RB (102279969): cytokine receptor common subunit beta isoform X1 [K04738]
BCL2A1 (102280081): bcl-2-related protein A1 [K02162]
TUBA8 (102280120): tubulin alpha-8 chain [K07374]
PARP3 (102280130): LOW QUALITY PROTEIN: protein mono-ADP-ribosyltransferase PARP3 [K10798; EC 2.4.2.-]
LMNA (102280217): LOW QUALITY PROTEIN: lamin [K12641]
PIK3R3 (102280296): phosphatidylinositol 3-kinase regulatory subunit gamma isoform X1 [K02649]
MAP2K1 (102280670): dual specificity mitogen-activated protein kinase kinase 1 isoform X1 [K04368; EC 2.7.12.2]
TUBA4A (102280742): tubulin alpha 4a [K07374]
PIDD1 (102281142): p53-induced death domain-containing protein 1 isoform X1 [K10130]
AIFM1 (102281208): apoptosis-inducing factor 1, mitochondrial [K04727; EC 1.-.-.-]
102281213: tubulin alpha-1D chain [K07374]
IKBKB (102281443): inhibitor of nuclear factor kappa-B kinase subunit beta [K07209; EC 2.7.11.10]
CHUK (102281886): inhibitor of nuclear factor kappa-B kinase subunit alpha isoform X1 [K04467; EC 2.7.11.10]
FASLG (102281889): tumor necrosis factor ligand superfamily member 6 [K04389]
CTSH (102281958): pro-cathepsin H [K01366; EC 3.4.22.16]
CTSO (102282130): cathepsin O [K01374; EC 3.4.22.42]
CTSF (102282298): cathepsin F isoform X1 [K01373; EC 3.4.22.41]
CAPN1 (102283099): calpain-1 catalytic subunit [K01367; EC 3.4.22.52]
AKT1 (102283212): RAC-alpha serine/threonine-protein kinase [K04456; EC 2.7.11.1]
MCL1 (102283384): induced myeloid leukemia cell differentiation protein Mcl-1 isoform X1 [K02539]
102283393: cytochrome c [K08738]
CFLAR (102283650): CASP8 and FADD-like apoptosis regulator isoform X1 [K04724]
BBC3 (102284902): bcl-2-binding component 3 isoform X1 [K10132]
CTSB (102284921): cathepsin B [K01363; EC 3.4.22.1]
MAPK1 (102284931): mitogen-activated protein kinase 1 [K04371; EC 2.7.11.24]
CTSV (102285097): cathepsin L2 [K01365; EC 3.4.22.15]
102285196: duodenase-1 [K01353; EC 3.4.21.79]
PMAIP1 (102285398): phorbol-12-myristate-13-acetate-induced protein 1 [K10131]
GZMB (102285463): granzyme B [K01353; EC 3.4.21.79]
ACTG1 (102285564): actin, cytoplasmic 2 [K05692]
APAF1 (102285660): apoptotic protease-activating factor 1 isoform X1 [K02084]
TNFRSF1A (102285873): tumor necrosis factor receptor superfamily member 1A [K03158]
ACTB (102286048): LOW QUALITY PROTEIN: actin, cytoplasmic 1 [K05692]
LMNB1 (102286144): lamin-B1 [K07611]
KRAS (102286500): GTPase KRas isoform X1 [K07827]
BIRC2 (102286771): baculoviral IAP repeat-containing protein 2 isoform X1 [K16060]
PIK3R2 (102286868): phosphatidylinositol 3-kinase regulatory subunit beta [K02649]
102286892: mast cell protease 1A [K01353; EC 3.4.21.79]
NFKB1 (102286969): nuclear factor NF-kappa-B p105 subunit isoform X1 [K02580]
TNFSF10 (102287110): tumor necrosis factor ligand superfamily member 10 isoform X1 [K04721]
CTSS (102287237): cathepsin S [K01368; EC 3.4.22.27]
CASP3 (102287348): caspase-3 [K02187; EC 3.4.22.56]
NGF (102287477): LOW QUALITY PROTEIN: beta-nerve growth factor [K02582]
TRAF1 (102287586): TNF receptor-associated factor 1 isoform X1 [K03172]
SEPTIN4 (102287626): septin-4 isoform X2 [K16943]
CTSK (102287709): cathepsin K [K01371; EC 3.4.22.38]
IKBKG (102287968): NF-kappa-B essential modulator isoform X1 [K07210]
GADD45A (102288000): growth arrest and DNA damage-inducible protein GADD45 alpha [K04402]
CASP6 (102288095): caspase-6 [K04396; EC 3.4.22.59]
RAF1 (102288216): RAF proto-oncogene serine/threonine-protein kinase isoform X1 [K04366; EC 2.7.11.1]
106700494: cytochrome c [K08738]
DDIT3 (138983909): DNA damage-inducible transcript 3 protein [K04452]
138984377: duodenase-1 [K01353; EC 3.4.21.79]
138987704: tubulin alpha-1A chain-like [K07374]
138987928: tubulin alpha-1A chain [K07374]
HRK (138991436): activator of apoptosis harakiri [K02512]
138991458: tubulin alpha-3 chain [K07374]

Compounds on the reference map, across all species:
Hydrogen peroxide; Calcium cation; Sphingosine; Phosphatidylinositol-3,4,5-trisphosphate

This pathway is Apoptosis - Bos mutus (wild yak).
KEGG pathway bom04210
Class: Cellular Processes > Cell growth and death

Apoptosis is a genetically programmed process for the elimination of damaged or redundant cells by activation of caspases (aspartate-specific cysteine proteases). The onset of apoptosis is controlled by numerous interrelating processes. The 'extrinsic' pathway involves stimulation of members of the tumor necrosis factor (TNF) receptor subfamily, such as TNFRI, CD95/Fas or TRAILR (death receptors), located at the cell surface, by their specific ligands, such as TNF-alpha, FasL or TRAIL, respectively. The 'intrinsic' pathway is activated mainly by non-receptor stimuli, such as DNA damage, ER stress, metabolic stress, UV radiation or growth-factor deprivation. The central event in the 'intrinsic' pathway is the mitochondrial outer membrane permeabilization (MOMP), which leads to the release of cytochrome c. These two pathways converge at the level of effector caspases, such as caspase-3 and caspase-7. The third major pathway is initiated by the constituents of cytotoxic granules (e.g. Perforin and Granzyme B) that are released by CTLs (cytotoxic T-cells) and NK (natural killer) cells. Granzyme B, similarly to the caspases, cleaves its substrates after aspartic acid residues, suggesting that this protease has the ability to activate members of the caspase family directly. It is the balance between the pro-apoptotic and anti-apoptotic signals that eventually determines whether cells will undergo apoptosis, survive or proliferate. TNF family of ligands activates anti-apoptotic or cell-survival signals as well as apoptotic signals. NGF and Interleukin-3 promotes the survival, proliferation and differentiation of neurons or hematopoietic cells, respectively. Withdrawal of these growth factors leads to cell death, as described above.

Related pathways:
MAPK signaling pathway; Calcium signaling pathway; NF-kappa B signaling pathway; p53 signaling pathway; Protein processing in endoplasmic reticulum; PI3K-Akt signaling pathway; Natural killer cell mediated cytotoxicity; TNF signaling pathway
